Organism: Sporosarcina ureilytica. Proteins placed by automatic annotation (unreviewed entries).

Sub-pathway: L-cysteine from L-serine
Step 1 of 2: serine O-acetyltransferase (EC 2.3.1.30). Genes: BI350_01995 (A0A1D8JCS1)
  L-serine + acetyl-CoA = O-acetyl-L-serine + CoA [RHEA:24560]
Step 2 of 2: cysteine synthase (EC 2.5.1.47). Genes: BI350_00750 (A0A1D8JC59), BI350_08310 (A0A1D8JFQ2)
  O-acetyl-L-serine + hydrogen sulfide = L-cysteine + acetate [RHEA:14829]

Pathway: L-cysteine biosynthesis (amino-acid biosynthesis) in Sporosarcina ureilytica.
